# Lipid metabolism > fatty acid biosynthesis > plastidial fatty acid synthase (ptFAS) system > elongation of exogenous fatty acid chains > medium-chain acyl-ACP synthetase

Organism: Trochodendron aralioides
Source: MapMan bin assignment (PLAZA 5.0)

Genes assigned to this bin (1):
- TAR362G1108

Identifier: 5.1.4.6.1
Parent bin: Lipid metabolism > fatty acid biosynthesis > plastidial fatty acid synthase (ptFAS) system > elongation of exogenous fatty acid chains
